AGORA2 Sphingosinicella microcystinivorans DSM 19791: Glutathione metabolism
Organism: Sphingosinicella microcystinivorans DSM 19791
7 reactions and 18 genes.

1. (5-Glutamyl)-peptide:amino-acid 5-glutamyltransferase, EC 2.3.2.2
   L-3-Cyanoalanine + L-glutamate + H+ <=> gamma-Glutamyl-beta-cyanoalanine + H2O  (cytosol)
   Genes: Sphingosinicella_microcystinivorans_DSM_19791__.RAST.CDS.2351 or Sphingosinicella_microcystinivorans_DSM_19791__.RAST.CDS.3460 or Sphingosinicella_microcystinivorans_DSM_19791__.RAST.CDS.1764 or Sphingosinicella_microcystinivorans_DSM_19791__.RAST.CDS.3752 or Sphingosinicella_microcystinivorans_DSM_19791__.RAST.CDS.930 or Sphingosinicella_microcystinivorans_DSM_19791__.RAST.CDS.353

2. (5-Glutamyl)-peptide:amino-acid 5-glutamyltransferase, EC 2.3.2.2
   L-3-Cyanoalanine + L-glutamate + 2 H+ => gamma-Glutamyl-3-aminopropiononitrile + CO2 + H2O  (cytosol)
   Genes: Sphingosinicella_microcystinivorans_DSM_19791__.RAST.CDS.930 or Sphingosinicella_microcystinivorans_DSM_19791__.RAST.CDS.3752 or Sphingosinicella_microcystinivorans_DSM_19791__.RAST.CDS.353 or Sphingosinicella_microcystinivorans_DSM_19791__.RAST.CDS.2351 or Sphingosinicella_microcystinivorans_DSM_19791__.RAST.CDS.3460 or Sphingosinicella_microcystinivorans_DSM_19791__.RAST.CDS.1764

3. Alanyl Aminopeptidase (Cys-Gly), EC 3.4.11.1, 3.4.11.2, 3.4.11.23, 3.4.13.-, 3.4.13.18
   L-cysteinylglycine + H2O => L-cysteine + Glycine  (cytosol)
   Genes: Sphingosinicella_microcystinivorans_DSM_19791__.RAST.CDS.7 or (Sphingosinicella_microcystinivorans_DSM_19791__.RAST.CDS.2512 or Sphingosinicella_microcystinivorans_DSM_19791__.RAST.CDS.3100) or (Sphingosinicella_microcystinivorans_DSM_19791__.RAST.CDS.2228 or Sphingosinicella_microcystinivorans_DSM_19791__.RAST.CDS.3271) or (Sphingosinicella_microcystinivorans_DSM_19791__.RAST.CDS.953 or Sphingosinicella_microcystinivorans_DSM_19791__.RAST.CDS.1619) or Sphingosinicella_microcystinivorans_DSM_19791__.RAST.CDS.2051 or (Sphingosinicella_microcystinivorans_DSM_19791__.RAST.CDS.1619 or Sphingosinicella_microcystinivorans_DSM_19791__.RAST.CDS.953)

4. Gamma-Glutamylcysteine Synthetase, EC 6.3.2.2
   ATP + L-cysteine + L-glutamate => ADP + gamma-L-Glutamyl-L-cysteine + H+ + phosphate  (cytosol)
   Genes: Sphingosinicella_microcystinivorans_DSM_19791__.RAST.CDS.2312

5. Glutathione Synthetase, EC 6.3.2.3
   ATP + gamma-L-Glutamyl-L-cysteine + Glycine => ADP + Reduced glutathione + H+ + phosphate  (cytosol)
   Genes: Sphingosinicella_microcystinivorans_DSM_19791__.RAST.CDS.445 or Sphingosinicella_microcystinivorans_DSM_19791__.RAST.CDS.1119

6. glutathione disulfide reductase, EC 1.8.1.7
   2 Reduced glutathione + NADP+ <=> Oxidized glutathione + H+ + NADPH  (cytosol)
   Genes: Sphingosinicella_microcystinivorans_DSM_19791__.RAST.CDS.2554

7. Gamma-glutamyltransferase, EC 2.3.2.2
   L-cysteinylglycine + L-glutamate => Reduced glutathione + H2O  (cytosol)
   Genes: Sphingosinicella_microcystinivorans_DSM_19791__.RAST.CDS.3752 or Sphingosinicella_microcystinivorans_DSM_19791__.RAST.CDS.930 or Sphingosinicella_microcystinivorans_DSM_19791__.RAST.CDS.353 or Sphingosinicella_microcystinivorans_DSM_19791__.RAST.CDS.2351 or Sphingosinicella_microcystinivorans_DSM_19791__.RAST.CDS.3460 or Sphingosinicella_microcystinivorans_DSM_19791__.RAST.CDS.1764

Genes: Sphingosinicella_microcystinivorans_DSM_19791__.RAST.CDS.2351, Sphingosinicella_microcystinivorans_DSM_19791__.RAST.CDS.3460, Sphingosinicella_microcystinivorans_DSM_19791__.RAST.CDS.1764, Sphingosinicella_microcystinivorans_DSM_19791__.RAST.CDS.3752, Sphingosinicella_microcystinivorans_DSM_19791__.RAST.CDS.930, Sphingosinicella_microcystinivorans_DSM_19791__.RAST.CDS.353, Sphingosinicella_microcystinivorans_DSM_19791__.RAST.CDS.7, Sphingosinicella_microcystinivorans_DSM_19791__.RAST.CDS.2512, Sphingosinicella_microcystinivorans_DSM_19791__.RAST.CDS.3100, Sphingosinicella_microcystinivorans_DSM_19791__.RAST.CDS.2228, Sphingosinicella_microcystinivorans_DSM_19791__.RAST.CDS.3271, Sphingosinicella_microcystinivorans_DSM_19791__.RAST.CDS.953, Sphingosinicella_microcystinivorans_DSM_19791__.RAST.CDS.1619, Sphingosinicella_microcystinivorans_DSM_19791__.RAST.CDS.2051, Sphingosinicella_microcystinivorans_DSM_19791__.RAST.CDS.2312, Sphingosinicella_microcystinivorans_DSM_19791__.RAST.CDS.2554, Sphingosinicella_microcystinivorans_DSM_19791__.RAST.CDS.445, Sphingosinicella_microcystinivorans_DSM_19791__.RAST.CDS.1119